Heme O biosynthesis in Paramixta manurensis

Class: Porphyrin-containing compound metabolism. Proteins placed by automatic annotation (unreviewed entries).

Sub-pathway: heme O from protoheme
Step 1 of 1: heme o synthase (EC 2.5.1.141). Genes: cyoE (PMPD1_1198, A0A6M8UL62)
  heme b + (2E,6E)-farnesyl diphosphate + H2O = Fe(II)-heme o + diphosphate [RHEA:28070]
